Pathway: Fatty acid elongation - Ctenocephalides felis (cat flea)
KEGG pathway cfel00062
Organism: Ctenocephalides felis (cat flea) (Eukaryotes > Animals > Insects > other Insecta)
Derived from the reference map by orthology, which does not show that the pathway is active here.
Class: Metabolism > Lipid metabolism

Fatty acid elongation in mitochondria (module M00085, complete in this genome):
(1) Acyl-CoA + Acetyl-CoA => 3-Oxoacyl-CoA. Acyl-CoA + Acetyl-CoA <=> CoA + 3-Oxoacyl-CoA (R00391, EC 2.3.1.16). Catalysed by acetyl-CoA acyltransferase 2: yip2 (113368480); acetyl-CoA acyltransferase: 113369788, 113369961, 113371210.
(2) 3-Oxoacyl-CoA <=> (3S)-3-Hydroxyacyl-CoA. (3S)-3-Hydroxyacyl-CoA + NAD+ <=> 3-Oxoacyl-CoA + NADH + H+ (R01778, EC 1.1.1.211, 1.1.1.35). Catalysed by 3-hydroxyacyl-CoA dehydrogenase: 113366408; enoyl-CoA hydratase / long-chain 3-hydroxyacyl-CoA dehydrogenase: Mtpalpha (113372732).
(3) (3S)-3-Hydroxyacyl-CoA <=> trans-2,3-Dehydroacyl-CoA. (3S)-3-Hydroxyacyl-CoA <=> trans-2,3-Dehydroacyl-CoA + H2O (R02685, EC 4.2.1.17). Catalysed by enoyl-CoA hydratase: Echs1 (113375696); enoyl-CoA hydratase / long-chain 3-hydroxyacyl-CoA dehydrogenase: Mtpalpha.
(4) trans-2,3-Dehydroacyl-CoA => Acyl-CoA. Acyl-CoA + NADP+ <=> trans-2,3-Dehydroacyl-CoA + NADPH + H+ (R07162, EC 1.3.1.38). Catalysed by mitochondrial enoyl-[acyl-carrier protein] reductase / trans-2-enoyl-CoA reductase: 113367466, 113376785.
(5) From the substrate of step 1: Butanoyl-CoA + Acetyl-CoA => 3-Oxohexanoyl-CoA. Acetyl-CoA + Butanoyl-CoA <=> CoA + 3-Oxohexanoyl-CoA (R01177, EC 2.3.1.16). Catalysed by acetyl-CoA acyltransferase 2: yip2; acetyl-CoA acyltransferase: 113369788, 113369961, 113371210.
(6) 3-Oxohexanoyl-CoA <=> (S)-Hydroxyhexanoyl-CoA. (S)-Hydroxyhexanoyl-CoA + NAD+ <=> 3-Oxohexanoyl-CoA + NADH + H+ (R04748, EC 1.1.1.211, 1.1.1.35). Catalysed by 3-hydroxyacyl-CoA dehydrogenase: 113366408; enoyl-CoA hydratase / long-chain 3-hydroxyacyl-CoA dehydrogenase: Mtpalpha.
(7) (S)-Hydroxyhexanoyl-CoA <=> trans-Hex-2-enoyl-CoA. (S)-Hydroxyhexanoyl-CoA <=> trans-Hex-2-enoyl-CoA + H2O (R04749, EC 4.2.1.17). Catalysed by enoyl-CoA hydratase: Echs1; enoyl-CoA hydratase / long-chain 3-hydroxyacyl-CoA dehydrogenase: Mtpalpha.
(8) trans-Hex-2-enoyl-CoA => Hexanoyl-CoA. trans-Hex-2-enoyl-CoA + NADPH + H+ <=> Hexanoyl-CoA + NADP+ (R06985, EC 1.3.1.38). Catalysed by mitochondrial enoyl-[acyl-carrier protein] reductase / trans-2-enoyl-CoA reductase: 113367466, 113376785.
(9) Hexanoyl-CoA + Acetyl-CoA => 3-Oxooctanoyl-CoA. Hexanoyl-CoA + Acetyl-CoA <=> CoA + 3-Oxooctanoyl-CoA (R04747, EC 2.3.1.16). Catalysed by acetyl-CoA acyltransferase 2: yip2; acetyl-CoA acyltransferase: 113369788, 113369961, 113371210.
(10) 3-Oxooctanoyl-CoA <=> (S)-3-Hydroxyoctanoyl-CoA. (S)-3-Hydroxyoctanoyl-CoA + NAD+ <=> 3-Oxooctanoyl-CoA + NADH + H+ (R04745, EC 1.1.1.211, 1.1.1.35). Catalysed by 3-hydroxyacyl-CoA dehydrogenase: 113366408; enoyl-CoA hydratase / long-chain 3-hydroxyacyl-CoA dehydrogenase: Mtpalpha.
(11) (S)-3-Hydroxyoctanoyl-CoA <=> trans-Oct-2-enoyl-CoA. (S)-3-Hydroxyoctanoyl-CoA <=> trans-Oct-2-enoyl-CoA + H2O (R04746, EC 4.2.1.17). Catalysed by enoyl-CoA hydratase: Echs1; enoyl-CoA hydratase / long-chain 3-hydroxyacyl-CoA dehydrogenase: Mtpalpha.
(12) trans-Oct-2-enoyl-CoA => Octanoyl-CoA. Octanoyl-CoA + NADP+ <=> trans-Oct-2-enoyl-CoA + NADPH + H+ (R03776, EC 1.3.1.38). Catalysed by mitochondrial enoyl-[acyl-carrier protein] reductase / trans-2-enoyl-CoA reductase: 113367466, 113376785.
(13) Octanoyl-CoA + Acetyl-CoA => 3-Oxodecanoyl-CoA. Octanoyl-CoA + Acetyl-CoA <=> CoA + 3-Oxodecanoyl-CoA (R03778, EC 2.3.1.16). Catalysed by acetyl-CoA acyltransferase 2: yip2; acetyl-CoA acyltransferase: 113369788, 113369961, 113371210.
(14) 3-Oxodecanoyl-CoA <=> (S)-Hydroxydecanoyl-CoA. (S)-Hydroxydecanoyl-CoA + NAD+ <=> 3-Oxodecanoyl-CoA + NADH + H+ (R04743, EC 1.1.1.211, 1.1.1.35). Catalysed by 3-hydroxyacyl-CoA dehydrogenase: 113366408; enoyl-CoA hydratase / long-chain 3-hydroxyacyl-CoA dehydrogenase: Mtpalpha.
(15) (S)-Hydroxydecanoyl-CoA <=> trans-Dec-2-enoyl-CoA. (S)-Hydroxydecanoyl-CoA <=> trans-Dec-2-enoyl-CoA + H2O (R04744, EC 4.2.1.17). Catalysed by enoyl-CoA hydratase: Echs1; enoyl-CoA hydratase / long-chain 3-hydroxyacyl-CoA dehydrogenase: Mtpalpha.
(16) trans-Dec-2-enoyl-CoA => Decanoyl-CoA. Decanoyl-CoA + NADP+ <=> trans-Dec-2-enoyl-CoA + NADPH + H+ (R04753, EC 1.3.1.38). Catalysed by mitochondrial enoyl-[acyl-carrier protein] reductase / trans-2-enoyl-CoA reductase: 113367466, 113376785.
(17) Decanoyl-CoA + Acetyl-CoA => 3-Oxododecanoyl-CoA. Decanoyl-CoA + Acetyl-CoA <=> CoA + 3-Oxododecanoyl-CoA (R04742, EC 2.3.1.16). Catalysed by acetyl-CoA acyltransferase 2: yip2; acetyl-CoA acyltransferase: 113369788, 113369961, 113371210.
(18) 3-Oxododecanoyl-CoA <=> (S)-3-Hydroxydodecanoyl-CoA. (S)-3-Hydroxydodecanoyl-CoA + NAD+ <=> 3-Oxododecanoyl-CoA + NADH + H+ (R04741, EC 1.1.1.211, 1.1.1.35). Catalysed by 3-hydroxyacyl-CoA dehydrogenase: 113366408; enoyl-CoA hydratase / long-chain 3-hydroxyacyl-CoA dehydrogenase: Mtpalpha.
(19) (S)-3-Hydroxydodecanoyl-CoA <=> 2-trans-Dodecenoyl-CoA. (S)-3-Hydroxydodecanoyl-CoA <=> 2-trans-Dodecenoyl-CoA + H2O (R04170, EC 4.2.1.17). Catalysed by enoyl-CoA hydratase: Echs1; enoyl-CoA hydratase / long-chain 3-hydroxyacyl-CoA dehydrogenase: Mtpalpha.
(20) 2-trans-Dodecenoyl-CoA => Lauroyl-CoA. Lauroyl-CoA + NADP+ <=> 2-trans-Dodecenoyl-CoA + NADPH + H+ (R03856, EC 1.3.1.38). Catalysed by mitochondrial enoyl-[acyl-carrier protein] reductase / trans-2-enoyl-CoA reductase: 113367466, 113376785.
(21) Lauroyl-CoA + Acetyl-CoA => 3-Oxotetradecanoyl-CoA. Lauroyl-CoA + Acetyl-CoA <=> CoA + 3-Oxotetradecanoyl-CoA (R03858, EC 2.3.1.16). Catalysed by acetyl-CoA acyltransferase 2: yip2; acetyl-CoA acyltransferase: 113369788, 113369961, 113371210.
(22) 3-Oxotetradecanoyl-CoA <=> (S)-3-Hydroxytetradecanoyl-CoA. (S)-3-Hydroxytetradecanoyl-CoA + NAD+ <=> 3-Oxotetradecanoyl-CoA + NADH (R04739, EC 1.1.1.211, 1.1.1.35). Catalysed by 3-hydroxyacyl-CoA dehydrogenase: 113366408; enoyl-CoA hydratase / long-chain 3-hydroxyacyl-CoA dehydrogenase: Mtpalpha.
(23) (S)-3-Hydroxytetradecanoyl-CoA <=> trans-Tetradec-2-enoyl-CoA. (S)-3-Hydroxytetradecanoyl-CoA <=> trans-Tetradec-2-enoyl-CoA + H2O (R04740, EC 4.2.1.17). Catalysed by enoyl-CoA hydratase: Echs1; enoyl-CoA hydratase / long-chain 3-hydroxyacyl-CoA dehydrogenase: Mtpalpha.
(24) trans-Tetradec-2-enoyl-CoA => Tetradecanoyl-CoA. Tetradecanoyl-CoA + NADP+ <=> trans-Tetradec-2-enoyl-CoA + NADPH + H+ (R03989, EC 1.3.1.38). Catalysed by mitochondrial enoyl-[acyl-carrier protein] reductase / trans-2-enoyl-CoA reductase: 113367466, 113376785.
(25) Tetradecanoyl-CoA + Acetyl-CoA => 3-Oxopalmitoyl-CoA. Tetradecanoyl-CoA + Acetyl-CoA <=> CoA + 3-Oxopalmitoyl-CoA (R03991, EC 2.3.1.16). Catalysed by acetyl-CoA acyltransferase 2: yip2; acetyl-CoA acyltransferase: 113369788, 113369961, 113371210.
(26) 3-Oxopalmitoyl-CoA <=> (S)-3-Hydroxyhexadecanoyl-CoA. (S)-3-Hydroxyhexadecanoyl-CoA + NAD+ <=> 3-Oxopalmitoyl-CoA + NADH + H+ (R04737, EC 1.1.1.211, 1.1.1.35). Catalysed by 3-hydroxyacyl-CoA dehydrogenase: 113366408; enoyl-CoA hydratase / long-chain 3-hydroxyacyl-CoA dehydrogenase: Mtpalpha.
(27) (S)-3-Hydroxyhexadecanoyl-CoA <=> trans-Hexadec-2-enoyl-CoA. (S)-3-Hydroxyhexadecanoyl-CoA <=> trans-Hexadec-2-enoyl-CoA + H2O (R04738, EC 4.2.1.17). Catalysed by enoyl-CoA hydratase: Echs1; enoyl-CoA hydratase / long-chain 3-hydroxyacyl-CoA dehydrogenase: Mtpalpha.
(28) trans-Hexadec-2-enoyl-CoA => Palmitoyl-CoA. Palmitoyl-CoA + NADP+ <=> trans-Hexadec-2-enoyl-CoA + NADPH + H+ (R01278, EC 1.3.1.38). Catalysed by mitochondrial enoyl-[acyl-carrier protein] reductase / trans-2-enoyl-CoA reductase: 113367466, 113376785.

Further reactions:
Palmitoyl-CoA => Hexadecanoic acid. Palmitoyl-CoA + H2O <=> CoA + Hexadecanoic acid (R01274, EC 3.1.2.22). Catalysed by palmitoyl-protein thioesterase: Ppt2 (113372532), 113386477, 113386748, 113386750.
Malonyl-CoA + Very-long-chain acyl-CoA => Very-long-chain 3-oxoacyl-CoA. Very-long-chain acyl-CoA + Malonyl-CoA <=> Very-long-chain 3-oxoacyl-CoA + CO2 + CoA (R10825, EC 2.3.1.199). Catalysed by elongation of very long chain fatty acids protein 6: Baldspot (113377075); elongation of very long chain fatty acids protein 4: 113370560, 113371081; elongation of very long chain fatty acids protein 7: 113375458, Elovl7 (113378790).
Very-long-chain 3-oxoacyl-CoA => Very-long-chain (3R)-3-hydroxyacyl-CoA. Very-long-chain (3R)-3-hydroxyacyl-CoA + NADP+ <=> Very-long-chain 3-oxoacyl-CoA + NADPH + H+ (R10826, EC 1.1.1.330). Catalysed by 17beta-estradiol 17-dehydrogenase / very-long-chain 3-oxoacyl-CoA reductase: 113385455, 113385893.
Very-long-chain (3R)-3-hydroxyacyl-CoA => Very-long-chain trans-2,3-dehydroacyl-CoA. Very-long-chain (3R)-3-hydroxyacyl-CoA <=> Very-long-chain trans-2,3-dehydroacyl-CoA + H2O (R10827, EC 4.2.1.134). Catalysed by very-long-chain (3R)-3-hydroxyacyl-CoA dehydratase: 113370291, 113370341, 113371264, 113371265.
Very-long-chain trans-2,3-dehydroacyl-CoA => Long-chain acyl-CoA. Very-long-chain acyl-CoA + NADP+ <=> Very-long-chain trans-2,3-dehydroacyl-CoA + NADPH + H+ (R10828, EC 1.3.1.93). Catalysed by very-long-chain enoyl-CoA reductase: 113378754, 113381469.

Modules complete in this genome:
Fatty acid elongation in endoplasmic reticulum (M00415)
Fatty acid elongation in mitochondria (M00085)
